Purine nucleoside salvage in Plasmodium ovale

Class: Purine metabolism. Proteins placed by automatic annotation (unreviewed entries).

Member: adenosine deaminase (EC 3.5.4.4). Genes: ADA (POCGH01_06022600, A0A1D3TG89)
  adenosine + H2O + H(+) = inosine + NH4(+) [RHEA:24408]
